Translation factors in Hungatella hathewayi DSM 13479

Genome GCF_025149285.1 (Clostridia); 12 of 21 orthologous groups present.

- TufA, Translation elongation factor EF-Tu, a GTPase (COG0050): NQ487_RS27055 (WP_055650430.1, 397 aa)
- Pth, Peptidyl-tRNA hydrolase (COG0193; EC 3.1.1.29): NQ487_RS29665 (WP_006771414.1, 192 aa)
- PrfA, Protein chain release factor RF1 (COG0216): NQ487_RS03575 (WP_006773097.1, 358 aa)
- Efp, Translation elongation factor P (EF-P)/translation initiation factor 5A (eIF-5A) (COG0231): NQ487_RS12905 (WP_002603599.1, 185 aa)
- Tsf, Translation elongation factor EF-Ts (COG0264): NQ487_RS13765 (WP_022032111.1, 307 aa)
- InfC, Translation initiation factor IF-3 (COG0290): NQ487_RS16950 (WP_006776835.1, 164 aa)
- InfA, Translation initiation factor IF-1 (COG0361): NQ487_RS26810 (WP_002604680.1, 72 aa)
- FusA, Translation elongation factor EF-G, a GTPase (COG0480): NQ487_RS18580 (WP_022032033.1, 700 aa), NQ487_RS21865 (WP_006771367.1, 891 aa), NQ487_RS27060 (WP_039890883.1, 706 aa)
- InfB, Translation initiation factor IF-2, a GTPase (COG0532): NQ487_RS21695 (WP_259951672.1, 1111 aa)
- GCD2, Translation initiation factor 2B subunit, eIF-2B alpha/beta/delta family (COG1184): NQ487_RS02390 (WP_006771144.1, 319 aa)
- PrfB, Protein chain release factor PrfB (COG1186): NQ487_RS04370 (WP_118042197.1, 378 aa), NQ487_RS11095 (WP_006774353.1, 206 aa)
- PrfC, Peptide chain release factor RF-3 (COG4108): NQ487_RS12835 (WP_055651137.1, 530 aa)
Not found in this genome: SUI1 (COG0023), SUI2 (COG1093), eRF1 (COG1503), GCD7 (COG1601), TIF6 (COG1976), EFB1 (COG2092), SelB (COG3276), TEF1 (COG5256), GCD11 (COG5257)
